One subsystem of EMBL GEMs Comamonas composti DSM 21721, a genome-scale metabolic model of Comamonas composti DSM 21721: 3 reactions and 2 genes.
The model file names no subsystems; reactions are grouped by the subsystem or pathway that their identifiers have in BiGG, VMH, KEGG or MetaCyc, so a group may be only a fragment of its pathway.

1. HSDx, EC 1.1.1.3
   L-Homoserine + NAD+ ⇌ L-Aspartate 4-semialdehyde + H+ + NADH  (cytosol)
   Genes: WP_027016872.1

2. L-allo-Threonine Aldolase, EC 4.1.2.5
   L-Allo-threonine → Acetaldehyde + Glycine  (cytosol)
   Genes: WP_027016600.1

3. Threonine aldolase, EC 4.1.2.5
   L-Threonine → Acetaldehyde + Glycine  (cytosol)
   Genes: WP_027016600.1

Genes: WP_027016872.1, WP_027016600.1

Subsystem: Glycine, serine, alanine, and threonine metabolism